Organism: Candidatus Nanopelagicus limnes, genome GCF_002287885.2 (Actinomycetota); 4 of 14 orthologous groups of one pathway present.

- GlnS, Glutamyl-tRNA synthetase (COG0008; EC 6.1.1.17): B1s21122_RS02285 (WP_095680835.1, 487 aa)
- HemL, Glutamate-1-semialdehyde aminotransferase (COG0001; EC 5.4.3.8): B1s21122_RS03630 (WP_095680588.1, 449 aa), B1s21122_RS05000 (WP_223299046.1, 464 aa)
- HemN, Coproporphyrinogen III oxidase, SAM-dependent (COG0635; EC 1.3.98.3): B1s21122_RS02240 (WP_095680844.1, 381 aa)
- HemY, Protoporphyrinogen IX oxidase (COG1232; EC 1.3.3.4): B1s21122_RS03770 (WP_095680562.1, 381 aa)
Not found in this genome: HemA (COG0373), HemB (COG0113), HemC (COG0181), HemD (COG1587), HemE (COG0407), HemF (COG0408), FldA (COG0716), HemJ (COG1981), HemH (COG0276), CysG2 (COG1648)

Pathway or system: Heme biosynthesis.
